TCA cycle in Actinoplanes friuliensis DSM 7358

Genome GCF_000494755.1 (Actinomycetota); 13 of 16 orthologous groups present.

- GltA, Citrate synthase (COG0372; EC 2.3.3.16): AFR_RS02255 (WP_023357672.1, 368 aa), AFR_RS03910 (WP_023358008.1, 259 aa), AFR_RS16800 (WP_023361696.1, 370 aa), AFR_RS16805 (WP_023361698.1, 393 aa), AFR_RS27090 (WP_023364564.1, 427 aa)
  oxaloacetate + acetyl-CoA + H2O = citrate + CoA + H(+)
- AcnA, Aconitase A (COG1048; EC 4.2.1.3): AFR_RS11030 (WP_023360384.1, 924 aa)
  citrate = D-threo-isocitrate
- Icd, Isocitrate dehydrogenase (COG0538; EC 1.1.1.42): AFR_RS05195 (WP_023358837.1, 404 aa)
  D-threo-isocitrate + NADP(+) = 2-oxoglutarate + CO2 + NADPH
- LeuB, Isocitrate dehydrogenase (COG0473; EC 1.1.1.42): AFR_RS12805 (WP_023360887.1, 360 aa), AFR_RS37045 (WP_023561962.1, 343 aa)
  D-threo-isocitrate + NADP(+) = 2-oxoglutarate + CO2 + NADPH
- SucA, 2-oxoglutarate dehydrogenase complex, dehydrogenase (E1) component (COG0567; EC 1.2.4.2): AFR_RS38165 (WP_023562183.1, 1247 aa)
  N(6)-[(R)-lipoyl]-L-lysyl-[protein] + 2-oxoglutarate + H(+) = N(6)-[(R)-S(8)-succinyldihydrolipoyl]-L-lysyl-[protein] + CO2
- SucD, Succinyl-CoA synthetase, alpha subunit (COG0074; EC 6.2.1.5): AFR_RS05150 (WP_023358819.1, 293 aa)
  succinate + ATP + CoA = succinyl-CoA + ADP + phosphate
- SucC, Succinyl-CoA synthetase, beta subunit (COG0045; EC 6.2.1.5): AFR_RS05145 (WP_023358817.1, 392 aa)
  succinate + ATP + CoA = succinyl-CoA + ADP + phosphate
- SdhA, Succinate dehydrogenase, flavoprotein subunit (COG1053; EC 1.3.5.1): AFR_RS09905 (WP_023359941.1, 642 aa), AFR_RS22490 (WP_023363108.1, 518 aa), AFR_RS27880 (WP_023560151.1, 543 aa), AFR_RS39020 (WP_023562352.1, 636 aa)
  a quinone + succinate = fumarate + a quinol
- SdhB/FrdB, Succinate dehydrogenase, Fe-S protein subunit (COG0479; EC 1.3.5.1): AFR_RS09900 (WP_023359939.1, 247 aa), AFR_RS39025 (WP_023562353.1, 340 aa)
  a quinone + succinate = fumarate + a quinol
- TtdA, Fumarate hydratase class I, N-terminal domain (COG1951; EC 4.2.1.2): AFR_RS41340 (WP_023562813.1, 555 aa)
  (S)-malate = fumarate + H2O
- FumA, Fumarate hydratase class I, C-terminal domain (COG1838; EC 4.2.1.2): AFR_RS41340 (WP_023562813.1, 555 aa)
  (S)-malate = fumarate + H2O
- FumC, Fumarase hydratase, class II (COG0114; EC 4.2.1.2): AFR_RS29405 (WP_023560455.1, 501 aa), AFR_RS41320 (WP_023562809.1, 466 aa)
  (S)-malate = fumarate + H2O
- Mdh, Malate dehydrogenase (COG0039; EC 1.1.1.37): AFR_RS05180 (WP_023358831.1, 316 aa)
  (S)-malate + NAD(+) = oxaloacetate + NADH + H(+)
Not found in this genome: AcnB (COG1049), IcdM (COG2838), AllD (COG2055)
